Hydrogen sulfide biosynthesis in Thermoflavimicrobium daqui

Class: Sulfur metabolism. Proteins placed by automatic annotation (unreviewed entries).

Sub-pathway: sulfite from sulfate
Step 1 of 3: sulfate adenylyltransferase (EC 2.7.7.4). Genes: sat (DL897_08910, A0A364K4Z6)
  sulfate + ATP + H(+) = adenosine 5'-phosphosulfate + diphosphate [RHEA:18133]
